One subsystem of EMBL GEMs marine actinobacterium PHSC20C1, a genome-scale metabolic model of marine actinobacterium PHSC20C1: 5 reactions and 8 genes.
The model file names no subsystems; reactions are grouped by the subsystem or pathway that their identifiers have in BiGG, VMH, KEGG or MetaCyc, so a group may be only a fragment of its pathway.

1. Alanine racemase, EC 5.1.1.1
   L-Alanine <-> D-Alanine  (cytosol)
   Genes: WP_009773088.1

2. D-Amino acid dehydrogenase, EC 1.4.99.1
   D-Alanine + FAD + H2O -> FADH2 + Ammonium + Pyruvate  (cytosol)
   Genes: WP_009773381.1 or WP_009773857.1

3. L-aspartate oxidase, EC 1.4.3.2
   L-Aspartate + H2O + O2 -> Hydrogen peroxide + Ammonium + Oxaloacetate  (cytosol)
   Genes: WP_009772458.1

4. Aspartate transaminase, EC 2.6.1.1
   2-Oxoglutarate + L-Aspartate <-> L-Glutamate + Oxaloacetate  (cytosol)
   Genes: WP_009773298.1 or WP_009773967.1 or WP_009774253.1

5. L-aspartase, EC 4.3.1.1
   L-Aspartate -> Fumarate + Ammonium  (cytosol)
   Genes: WP_009771883.1

Genes: WP_009773088.1, WP_009772458.1, WP_009771883.1, WP_009773298.1, WP_009773967.1, WP_009774253.1, WP_009773381.1, WP_009773857.1

Subsystem: Alanine and Aspartate Metabolism